Organism: Erigeron canadensis
Source: MapMan bin assignment (PLAZA 5.0)

Genes assigned to this bin (22):
ECA246G0599, ECA240G0193, ECA233G1240, ECA232G4426, ECA248G0196, ECA248G0228, ECA233G3785, ECA246G3514, ECA247G0378, ECA240G1772, ECA233G3611, ECA246G5277, ECA236G0775, ECA232G2471, ECA238G0760, ECA240G3736, ECA234G3250, ECA247G3715, ECA248G1529, ECA247G0858, ECA232G4392, ECA246G0167

MapMan bin: Protein modification > protein folding > protein folding catalyst (Cyclophilin)
Identifier: 18.13.1
Parent bin: Protein modification > protein folding
